EMBL GEMs Niastella koreensis GR20 10: Central Metabolism
Organism: Niastella koreensis GR20 10
6 reactions and 12 genes.
The model file names no subsystems; reactions are grouped by the subsystem or pathway that their identifiers have in BiGG, VMH, KEGG or MetaCyc, so a group may be only a fragment of its pathway.

- Flavin adenine dinucleotide oxidized + Glycerol 3-phosphate -> Dihydroxyacetone phosphate + Flavin adenine dinucleotide reduced in the cytosol. Glycerol-3-phosphate dehydrogenase (FAD) (EC 1.1.99.5), encoded by WP_014217014.1.
- Butanoyl-CoA <-> Isobutyryl-CoA in the cytosol. Isobutyryl-CoA mutase (EC 5.4.99.13), encoded by WP_014217284.1 and WP_014221769.1.
- Myo-Inositol + Nicotinamide adenine dinucleotide -> H+ + Nicotinamide adenine dinucleotide - reduced + 2-Inosose in the cytosol. Inositol 2-dehydrogenase (EC 1.1.1.18), encoded by WP_014216349.1 or WP_014216658.1 or WP_014222882.1.
- Acetoacetate + Succinyl-CoA -> Acetoacetyl-CoA + Succinate in the cytosol. 3-oxoacid CoA-transferase (Succinyl-CoA: acetoacetate) (EC 2.8.3.5), encoded by WP_014221256.1 or WP_014221257.1 or (WP_014221256.1 and WP_014221257.1).
- Menaquinone 8 [cytosol] + Succinate [cytosol] + 2 H+ [periplasm] -> Fumarate [cytosol] + 2 H+ [cytosol] + Menaquinol 8 [cytosol]. Fumarate reductase / succinate dehydrogenase (irreversible) (periplasmic, membrane potential dissipating), encoded by WP_014217185.1 and WP_014217186.1 and WP_014217187.1.
- Coenzyme A + Pyruvate + Ferredoxin (oxidized form 4:2) -> Acetyl-CoA + CO2 + H+ + Ferredoxin (reduced form 4:2) in the cytosol. Pyruvate synthase, encoded by WP_014217544.1.